One subsystem of EMBL GEMs Algoriphagus ratkowskyi DSM 22686, a genome-scale metabolic model of Algoriphagus ratkowskyi DSM 22686: 25 reactions and 25 genes.
The model file names no subsystems; reactions are grouped by the subsystem or pathway that their identifiers have in BiGG, VMH, KEGG or MetaCyc, so a group may be only a fragment of its pathway.

1. Acetylornithine deacetylase, EC 3.5.1.16
   N2-Acetyl-L-ornithine + H2O => Acetate + Ornithine  (cytosol)
   Genes: WP_086501360.1

2. Ornithine carbamoyltransferase, EC 2.1.3.3
   Carbamoyl phosphate + Ornithine <=> L-Citrulline + H+ + Phosphate  (cytosol)
   Genes: WP_086501362.1

3. Argininosuccinate synthase, EC 6.3.4.5
   L-Aspartate + ATP + L-Citrulline => AMP + N(omega)-(L-Arginino)succinate + H+ + Diphosphate  (cytosol)
   Genes: WP_086501359.1 or WP_086501365.1

4. Argininosuccinate lyase, EC 4.3.2.1
   N(omega)-(L-Arginino)succinate <=> L-Arginine + Fumarate  (cytosol)
   Genes: WP_086501359.1

5. Arginine decarboxylase, EC 4.1.1.19
   L-Arginine + H+ => Agmatine + CO2  (cytosol)
   Genes: WP_086502375.1

6. Ornithine transaminase, EC 2.6.1.13
   2-Oxoglutarate + Ornithine => L-Glutamate + L-Glutamate 5-semialdehyde  (cytosol)
   Genes: WP_086502207.1

7. L-glutamate 5-semialdehyde dehydratase (spontaneous)
   L-Glutamate 5-semialdehyde => 1-Pyrroline-5-carboxylate + H+ + H2O  (cytosol)
   Genes: none (spontaneous)

8. 1-pyrroline-5-carboxylate dehydrogenase, EC 1.5.1.12
   1-Pyrroline-5-carboxylate + 2 H2O + Nicotinamide adenine dinucleotide => L-Glutamate + H+ + Nicotinamide adenine dinucleotide - reduced  (cytosol)
   Genes: WP_086499470.1 or WP_086501110.1 or WP_086503151.1

9. N-acetylglutamate synthase, EC 2.3.1.1
   Acetyl-CoA + L-Glutamate => N-Acetyl-L-glutamate + Coenzyme A + H+  (cytosol)
   Genes: WP_086499479.1

10. Acetylglutamate kinase, EC 2.7.2.8
   N-Acetyl-L-glutamate + ATP => N-Acetyl-L-glutamyl 5-phosphate + ADP  (cytosol)
   Genes: WP_086499486.1 or WP_086501361.1

11. N-acetyl-g-glutamyl-phosphate reductase, EC 1.2.1.38
   N-Acetyl-L-glutamate 5-semialdehyde + Nicotinamide adenine dinucleotide phosphate + Phosphate <=> N-Acetyl-L-glutamyl 5-phosphate + H+ + Nicotinamide adenine dinucleotide phosphate - reduced  (cytosol)
   Genes: WP_086499481.1 or WP_086501364.1

12. Acetylornithine transaminase, EC 2.6.1.11
   N2-Acetyl-L-ornithine + 2-Oxoglutarate <=> N-Acetyl-L-glutamate 5-semialdehyde + L-Glutamate  (cytosol)
   Genes: WP_086499483.1 or WP_086501363.1 or WP_086502207.1

13. N-acetylornithine deacetylase
   N-Acetyl-L-glutamate 5-semialdehyde + H2O => Acetate + L-Glutamate 5-semialdehyde  (cytosol)
   Genes: WP_086501360.1

14. Glutamate 5-kinase, EC 2.7.2.11
   ATP + L-Glutamate => ADP + L-Glutamate 5-phosphate  (cytosol)
   Genes: WP_086497939.1

15. Glutamate-5-semialdehyde dehydrogenase, EC 1.2.1.41
   L-Glutamate 5-phosphate + H+ + Nicotinamide adenine dinucleotide phosphate - reduced => L-Glutamate 5-semialdehyde + Nicotinamide adenine dinucleotide phosphate + Phosphate  (cytosol)
   Genes: WP_086497937.1

16. Glutamate 5 semialdehyde dehydrogenase, EC 1.2.1.41
   L-Glutamate 5-phosphate + H+ + Nicotinamide adenine dinucleotide - reduced => L-Glutamate 5-semialdehyde + Nicotinamide adenine dinucleotide + Phosphate  (cytosol)
   Genes: WP_086497937.1

17. Pyrroline-5-carboxylate reductase, EC 1.5.1.2
   1-Pyrroline-5-carboxylate + 2 H+ + Nicotinamide adenine dinucleotide phosphate - reduced => Nicotinamide adenine dinucleotide phosphate + L-Proline  (cytosol)
   Genes: WP_086502280.1

18. Proline dehydrogenase, EC 1.5.99.8
   Flavin adenine dinucleotide oxidized + L-Proline => 1-Pyrroline-5-carboxylate + Flavin adenine dinucleotide reduced + H+  (cytosol)
   Genes: WP_086503151.1

19. Pyrroline-5-carboxylate reductase(nadh), EC 1.5.99.8
   1-Pyrroline-5-carboxylate + 2 H+ + Nicotinamide adenine dinucleotide - reduced => Nicotinamide adenine dinucleotide + L-Proline  (cytosol)
   Genes: WP_086502280.1

20. Carbamoyl-phosphate synthase (glutamine-hydrolysing), EC 6.3.5.5
   2 ATP + L-Glutamine + H2O + Bicarbonate => 2 ADP + Carbamoyl phosphate + L-Glutamate + 2 H+ + Phosphate  (cytosol)
   Genes: WP_086499870.1 or WP_086500321.1 or (WP_086499870.1 and WP_086500321.1)

21. Putrescine Transaminase, EC 2.6.1.82
   2-Oxoglutarate + Putrescine => 4-Aminobutanal + L-Glutamate  (cytosol)
   Genes: WP_086502207.1

22. Aminobutyraldehyde dehydrogenase, EC 1.2.1.3
   4-Aminobutanal + H2O + Nicotinamide adenine dinucleotide => 4-Aminobutanoate + 2 H+ + Nicotinamide adenine dinucleotide - reduced  (cytosol)
   Genes: WP_086502125.1

23. 4-aminobutyrate transaminase, EC 2.6.1.19
   4-Aminobutanoate + 2-Oxoglutarate => L-Glutamate + Succinic semialdehyde  (cytosol)
   Genes: WP_086498002.1

24. Succinate-semialdehyde dehydrogenase (NAD), EC 1.2.1.24
   H2O + Nicotinamide adenine dinucleotide + Succinic semialdehyde => 2 H+ + Nicotinamide adenine dinucleotide - reduced + Succinate  (cytosol)
   Genes: WP_086498877.1 or WP_086501435.1

25. Succinate-semialdehyde dehydrogenase (NADP), EC 1.2.1.79
   H2O + Nicotinamide adenine dinucleotide phosphate + Succinic semialdehyde => 2 H+ + Nicotinamide adenine dinucleotide phosphate - reduced + Succinate  (cytosol)
   Genes: WP_086498877.1 or WP_086501435.1

Genes: WP_086498002.1, WP_086502125.1, WP_086499486.1, WP_086501361.1, WP_086499479.1, WP_086501360.1, WP_086499483.1, WP_086501363.1, WP_086502207.1, WP_086499481.1, WP_086501364.1, WP_086502375.1, WP_086501359.1, WP_086501365.1, WP_086499870.1, WP_086500321.1, WP_086497937.1, WP_086497939.1, WP_086501362.1, WP_086499470.1, WP_086501110.1, WP_086503151.1, WP_086502280.1, WP_086498877.1, WP_086501435.1

Subsystem: Arginine and proline metabolism